Organism: Providencia rustigianii DSM 4541. Proteins placed by automatic annotation (unreviewed entries).

Sub-pathway: CMP-3-deoxy-D-manno-octulosonate from 3-deoxy-D-manno-octulosonate and CTP
Step 1 of 1: 3-deoxy-manno-octulosonate cytidylyltransferase (EC 2.7.7.38). Genes: kdsB (PROVRUST_05514, D1P005)
  3-deoxy-alpha-D-manno-oct-2-ulosonate + CTP = CMP-3-deoxy-beta-D-manno-octulosonate + diphosphate [RHEA:23448]

Pathway: CMP-3-deoxy-D-manno-octulosonate biosynthesis (nucleotide-sugar biosynthesis) in Providencia rustigianii DSM 4541.
